A KEGG organism pathway
Organism: Corynebacterium mustelae (Prokaryotes > Bacteria > Actinomycetota > Corynebacterium)
Derived from the reference map by orthology, which does not show that the pathway is active here.

Interactions and regulation (reference wiring, genes placed by orthology):
ptsI activates CMUST_09060 [ptsH] by phosphorylation.
CMUST_09060 [ptsH] activates CMUST_13215 [crr], nagE, scrA, ptsG/CMUST_04805 [bglF] and the complex of ulaA + CMUST_12885 [ulaC] by phosphorylation.
CMUST_13215 [crr] is linked to D-Glucose 6-phosphate (relation type not given).
nagE is linked to N-Acetyl-D-glucosamine 6-phosphate (relation type not given).
CMUST_13215 [crr] is linked to Maltose 6'-phosphate/D-Glucose 6-phosphate (relation type not given).
ptsG/CMUST_04805 [bglF] is linked to Arbutin 6-phosphate/Salicin 6-phosphate (relation type not given).
scrA is linked to Sucrose 6-phosphate (relation type not given).
CMUST_13215 [crr] is linked to Arbutin 6-phosphate/Salicin 6-phosphate/6-Phospho-beta-D-glucosyl-(1,4)-D-glucose (relation type not given).
CMUST_13215 [crr] is linked to N-Acetylmuramic acid 6-phosphate (relation type not given).
CMUST_13215 [crr] is linked to alpha,alpha'-Trehalose 6-phosphate (relation type not given).
The complex of ulaA + CMUST_12885 [ulaC] is linked to L-Ascorbate 6-phosphate (relation type not given).
CMUST_09060 [ptsH] activates CMUST_09055 [fruA] by phosphorylation.
D-Glucose is linked to CMUST_13215 [crr] (relation type not given).
CMUST_09050 [fruK] is linked to beta-D-Fructose 1,6-bisphosphate (relation type not given).
N-Acetyl-D-glucosamine is linked to nagE (relation type not given).
Maltose/D-Glucose is linked to CMUST_13215 [crr] (relation type not given).
Sucrose is linked to scrA (relation type not given).
Arbutin/Salicin is linked to ptsG/CMUST_04805 [bglF] (relation type not given).
Arbutin/Salicin/Cellobiose is linked to CMUST_13215 [crr] (relation type not given).
alpha,alpha-Trehalose is linked to CMUST_13215 [crr] (relation type not given).
N-Acetylmuramate is linked to CMUST_13215 [crr] (relation type not given).
Ascorbate is linked to the complex of ulaA + CMUST_12885 [ulaC] (relation type not given).

Genes:
ptsI (CMUST_09040): phosphoenolpyruvate-protein phosphotransferase [K08483; EC 2.7.3.9]
CMUST_09060: phosphotransferase system HPr (HPr) family protein [K02784]
CMUST_13215: PTS system, glucose subfamily, IIA component [K02777; EC 2.7.1.-]
nagE (CMUST_13220): PTS system, N-acetylglucosamine-specific IIBC component [K02804; EC 2.7.1.193]
scrA (CMUST_02450): PTS system sucrose-specific EIIBCA component [K02810; EC 2.7.1.211]
CMUST_04805: PTS system, beta-glucoside-specific IIABC component [K02757; EC 2.7.1.-]
ptsG (CMUST_07475): PTS system, glucose subfamily, IIA component [K02757; EC 2.7.1.-]
CMUST_12885: posphotransferase system component [K02821; EC 2.7.1.194]
ulaA (CMUST_12880): PTS system IIC component, L-Asc family [K03475]
CMUST_09055: hypothetical protein [K02770; EC 2.7.1.202]
CMUST_09050: hexose kinase, 1-phosphofructokinase family [K00882; EC 2.7.1.56]

Compounds on the reference map, across all species:
Pyruvate; D-Glucose; Ascorbate; Phosphoenolpyruvate; Sucrose; D-Glucose 6-phosphate; D-Fructose; D-Galactose; N-Acetyl-D-glucosamine; D-Mannose; Cellobiose; Maltose; Lactose; D-Mannose 6-phosphate; D-Glucosamine; D-Glucosamine 6-phosphate; D-Fructose 1,6-bisphosphate; N-Acetyl-D-glucosamine 6-phosphate; Mannitol; D-Mannitol 1-phosphate; alpha,alpha'-Trehalose 6-phosphate; Nitrogen; D-Sorbitol; alpha,alpha-Trehalose; D-Fructose 1-phosphate; Sorbitol 6-phosphate; D-Galactose 6-phosphate; N-Acetyl-D-galactosamine; Salicin; Sorbose; Chitobiose; Galactitol; D-Glucoside; D-Galactosamine; N-Acetylmuramate; Sorbose 1-phosphate; Maltose 6'-phosphate; 2-Amino-2-deoxy-D-gluconate; 6-Phospho-beta-D-glucosyl-(1,4)-D-glucose; Lactose 6'-phosphate; Arbutin; Arbutin 6-phosphate; Salicin 6-phosphate; Galactitol 1-phosphate; N-Acetyl-D-galactosamine 6-phosphate; D-Galactosamine 6-phosphate; 2-O-(alpha-D-Mannosyl)-D-glycerate; L-Ascorbate 6-phosphate; Fructoselysine; Fructoselysine 6-phosphate; Sucrose 6-phosphate; N-Acetylmuramic acid 6-phosphate; 2-O-(6-Phospho-alpha-mannosyl)-D-glycerate; D-Glucosaminate-6-phosphate; Glucoselysine; Glucoselysine-6-phosphate; N,N'-Diacetylchitobiose 6'-phosphate

This pathway is Phosphotransferase system (PTS) - Corynebacterium mustelae.
KEGG pathway cmv02060
Class: Environmental Information Processing > Membrane transport

The phosphoenolpyruvate (PEP)-dependent phosphotransferase system (PTS) is a major mechanism used by bacteria for uptake of carbohydrates, particularly hexoses, hexitols, and disaccharides, where the source of energy is from PEP. The PTS consists of two general components, enzyme I (EI) and histidine phosphocarrier protein (HPr), and of membrane-bound sugar specific permeases (enzymes II). Each enzyme II (EII) complex consists of one or two hydrophobic integral membrane domains (domains C and D) and two hydrophilic domains (domains A and B). EII complexes may exist as distinct proteins or as a single multidomain protein. The PTS catalyzes the uptake of carbohydrates and their conversion into their respective phosphoesters during transport. There are four successive phosphoryl transfers in the PTS. Initial autophosphorylation of EI, using PEP as a substrate, is followed by transfer of the phosphoryl group from EI to HPr. EIIA catalyzes the self-phosphoryl transfer from HPr after which the phosphoryl group is transferred to histidine or cysteine residues of EIIB. The sugar is transported through the membrane-bound EIIC and is phosphorylated by the appropriate sugar-specific EIIB.

Related pathways:
Fructose and mannose metabolism
